Organism: Botrimarina hoheduenensis. Proteins placed by automatic annotation (unreviewed entries).

Member: triose-phosphate isomerase (EC 5.3.1.1). Genes: tpiA (Pla111_13770, A0A5C5WB65)
  D-glyceraldehyde 3-phosphate = dihydroxyacetone phosphate [RHEA:18585]
Member: phosphoenolpyruvate carboxykinase (ATP) (EC 4.1.1.49). Genes: pckA (Pla111_04430, A0A5C5WCL8)
  oxaloacetate + ATP = phosphoenolpyruvate + ADP + CO2 [RHEA:18617]

Pathway: gluconeogenesis (carbohydrate biosynthesis) in Botrimarina hoheduenensis.
